# Solute transport > carrier-mediated transport > MFS superfamily > SP family > inositol transporter (INT)

Organism: Lupinus albus
Source: MapMan bin assignment (PLAZA 5.0)

Genes assigned to this bin (7):
Lalb_Chr02g0144351, Lalb_Chr02g0144371, Lalb_Chr07g0187581, Lalb_Chr11g0073361, Lalb_Chr11g0073391, Lalb_Chr13g0304321, Lalb_Chr20g0123731

Identifier: 24.2.2.1.3
Parent bin: Solute transport > carrier-mediated transport > MFS superfamily > SP family
